Psychrobacter_glaciei_S31_bc26__testmultiplegenomes_RAST_fbamodel_SEED_model (TheMEMOLab/SalmonMicrobialGenomeAtlas_SMGA), a genome-scale metabolic model of Psychrobacter glaciei: subsystems with one or two reactions
The model file names no subsystems; reactions are grouped by the subsystem or pathway that their identifiers have in BiGG, VMH, KEGG or MetaCyc, so a group may be only a fragment of its pathway.

glycerol-3-phosphate to cytochrome bo oxidase electron transfer
- Glycerol-3-phosphate + Ubiquinone-8 → Glycerone-phosphate + Ubiquinol-8 in the cytosol_0. sn glycerol 3 phosphate ubiquinone 8 oxidoreductase (EC 1.1.5.3, 1.1.99.5), encoded by Psychrobacter_glaciei_S31_bc26__testmultiplegenomes.RAST.CDS.2722.
- Glycerol-3-phosphate + 2-Demethylmenaquinone 8 → Glycerone-phosphate + 2-Demethylmenaquinol 8 in the cytosol_0. anaerobic glycerol 3 phosphate dehydrogenase (EC 1.1.5.3, 1.1.99.5), encoded by Psychrobacter_glaciei_S31_bc26__testmultiplegenomes.RAST.CDS.2722.

(aminomethyl)phosphonate degradation
- H2O + PPi → 2 Phosphate + H+ in the cytosol_0. diphosphate phosphohydrolase (EC 3.6.1.1), encoded by Psychrobacter_glaciei_S31_bc26__testmultiplegenomes.RAST.CDS.1090.

Taurine and hypotaurine metabolism
- ATP + Acetate ⇌ ADP + Acetylphosphate in the cytosol_0. ATP:acetate phosphotransferase (EC 2.7.2.1, 2.7.2.15), encoded by Psychrobacter_glaciei_S31_bc26__testmultiplegenomes.RAST.CDS.2441.
- Phosphate + Acetyl-CoA ⇌ CoA + Acetylphosphate in the cytosol_0. acetyl CoA phosphate acetyltransferase (EC 2.3.1.8), encoded by Psychrobacter_glaciei_S31_bc26__testmultiplegenomes.RAST.CDS.2442.

Carbon fixation in photosynthetic organisms
- Sedoheptulose 1,7-bisphosphate ⇌ Glycerone-phosphate + D-Erythrose4-phosphate in the cytosol_0. Sedoheptulose 1,7-bisphosphate D-glyceraldehyde-3-phosphate-lyase (EC 4.1.2.-, 4.1.2.13), encoded by Psychrobacter_glaciei_S31_bc26__testmultiplegenomes.RAST.CDS.1813 or Psychrobacter_glaciei_S31_bc26__testmultiplegenomes.RAST.CDS.2618.
- D-fructose-6-phosphate + Glyceraldehyde3-phosphate ⇌ D-Xylulose5-phosphate + D-Erythrose4-phosphate in the cytosol_0. D Fructose 6 phosphate D glyceraldehyde 3 phosphate glycolaldehyde transferase (EC 2.2.1.1), encoded by Psychrobacter_glaciei_S31_bc26__testmultiplegenomes.RAST.CDS.570.

Carbon fixation pathways in prokaryotes
- NADPH + Acrylyl-CoA ⇌ NADP + Propionyl-CoA in the cytosol_0. propanoyl CoA NADP plus 2 oxidoreductase (EC 1.3.1.-, 1.3.1.84), encoded by Psychrobacter_glaciei_S31_bc26__testmultiplegenomes.RAST.CDS.2715.
- FAD + Succinate + H+ → Fumarate + FADH2 in the cytosol_0. Succinate:(acceptor) oxidoreductase (EC 1.3.99.1), encoded by Psychrobacter_glaciei_S31_bc26__testmultiplegenomes.RAST.CDS.2592 or Psychrobacter_glaciei_S31_bc26__testmultiplegenomes.RAST.CDS.2593.

superoxide radicals degradation
- O2 + H2O2 → 2 H+ + 2 O2- in the cytosol_0. Superoxide:superoxide oxidoreductase (EC 1.15.1.1), encoded by Psychrobacter_glaciei_S31_bc26__testmultiplegenomes.RAST.CDS.515 or Psychrobacter_glaciei_S31_bc26__testmultiplegenomes.RAST.CDS.148.

Butanoate metabolism
- NADH + H+ + Butanal → NAD + n-Butanol in the cytosol_0. rxn02527 (EC 1.1.1.-), encoded by Psychrobacter_glaciei_S31_bc26__testmultiplegenomes.RAST.CDS.1598.
- ATP + CoA + Acetoacetate → PPi + AMP + H+ + Acetoacetyl-CoA in the cytosol_0. Acetoacetate:CoA ligase (AMP-forming) (EC 6.2.1.16), encoded by (Psychrobacter_glaciei_S31_bc26__testmultiplegenomes.RAST.CDS.236 or Psychrobacter_glaciei_S31_bc26__testmultiplegenomes.RAST.CDS.1488 or Psychrobacter_glaciei_S31_bc26__testmultiplegenomes.RAST.CDS.2462 or Psychrobacter_glaciei_S31_bc26__testmultiplegenomes.RAST.CDS.1489 or Psychrobacter_glaciei_S31_bc26__testmultiplegenomes.RAST.CDS.238 or Psychrobacter_glaciei_S31_bc26__testmultiplegenomes.RAST.CDS.923 or Psychrobacter_glaciei_S31_bc26__testmultiplegenomes.RAST.CDS.2511) and (Psychrobacter_glaciei_S31_bc26__testmultiplegenomes.RAST.CDS.2300 or Psychrobacter_glaciei_S31_bc26__testmultiplegenomes.RAST.CDS.2302).

Fructose and mannose metabolism
- D-fructose-1-phosphate ⇌ Glycerone-phosphate + D-Glyceraldehyde in the cytosol_0. D-Fructose 1-phosphate D-glyceraldehyde-3-phosphate-lyase (EC 4.1.2.13), encoded by Psychrobacter_glaciei_S31_bc26__testmultiplegenomes.RAST.CDS.1813.
- D-mannose-6-phosphate ⇌ D-Mannose1-phosphate in the cytosol_0. D-Mannose 6-phosphate 1,6-phosphomutase (EC 5.4.2.8), encoded by Psychrobacter_glaciei_S31_bc26__testmultiplegenomes.RAST.CDS.2571 or Psychrobacter_glaciei_S31_bc26__testmultiplegenomes.RAST.CDS.1977.

ATP biosynthesis
- ADP [cytosol_0] + Phosphate [cytosol_0] + 4 H+ [extracellular_0] ⇌ H2O [cytosol_0] + ATP [cytosol_0] + 3 H+ [cytosol_0]. F1 ATPase (EC 3.6.3.14, 7.1.2.2), encoded by Psychrobacter_glaciei_S31_bc26__testmultiplegenomes.RAST.CDS.32 or Psychrobacter_glaciei_S31_bc26__testmultiplegenomes.RAST.CDS.31 or (Psychrobacter_glaciei_S31_bc26__testmultiplegenomes.RAST.CDS.35 and Psychrobacter_glaciei_S31_bc26__testmultiplegenomes.RAST.CDS.28 and Psychrobacter_glaciei_S31_bc26__testmultiplegenomes.RAST.CDS.37 and Psychrobacter_glaciei_S31_bc26__testmultiplegenomes.RAST.CDS.34 and Psychrobacter_glaciei_S31_bc26__testmultiplegenomes.RAST.CDS.36 and Psychrobacter_glaciei_S31_bc26__testmultiplegenomes.RAST.CDS.33) or Psychrobacter_glaciei_S31_bc26__testmultiplegenomes.RAST.CDS.30.

superpathway of methylglyoxal degradation
- D-Lactate + Ubiquinone-8 → Pyruvate + Ubiquinol-8 in the cytosol_0. D-lactate dehydrogenase (EC 1.1.-.-, 1.1.2.4, 1.1.5.-), encoded by Psychrobacter_glaciei_S31_bc26__testmultiplegenomes.RAST.CDS.1632.

aerobic respiration I (cytochrome c)
- NADH + H+ + Ubiquinone-8 → NAD + Ubiquinol-8 in the cytosol_0. dihydronicotinamide adenine dinucleotide coenzyme Q reductase (EC 1.6.5.2, 1.6.5.3, 1.6.5.9), encoded by Psychrobacter_glaciei_S31_bc26__testmultiplegenomes.RAST.CDS.1299 or Psychrobacter_glaciei_S31_bc26__testmultiplegenomes.RAST.CDS.2623 or Psychrobacter_glaciei_S31_bc26__testmultiplegenomes.RAST.CDS.2714 or Psychrobacter_glaciei_S31_bc26__testmultiplegenomes.RAST.CDS.1599.
- Succinate + Ubiquinone-8 → Fumarate + Ubiquinol-8 in the cytosol_0. fumarate reductase complex ie FRD involved in anaerobic respiration repressed in aerobic respiration (EC 1.3.5.1, 1.3.99.1), encoded by (Psychrobacter_glaciei_S31_bc26__testmultiplegenomes.RAST.CDS.2593 and Psychrobacter_glaciei_S31_bc26__testmultiplegenomes.RAST.CDS.2592) or Psychrobacter_glaciei_S31_bc26__testmultiplegenomes.RAST.CDS.2590 or Psychrobacter_glaciei_S31_bc26__testmultiplegenomes.RAST.CDS.2591.

Sulfur metabolism
- 3-phosphoadenylylsulfate + trdrd → Adenosine 3-5-bisphosphate + H+ + Sulfite + trdox in the cytosol_0. adenosine 3 5 bisphosphate sulfite oxidized thioredoxin oxidoreductase 3 phosphoadenosine 5 phosphosulfate forming (EC 1.8.4.8), encoded by Psychrobacter_glaciei_S31_bc26__testmultiplegenomes.RAST.CDS.1218 or Psychrobacter_glaciei_S31_bc26__testmultiplegenomes.RAST.CDS.75.
- 3 NADPH + 3 H+ + Sulfite → 3 H2O + 3 NADP + H2S in the cytosol_0. hydrogen-sulfide:NADP+ oxidoreductase (EC 1.8.1.2, 1.8.2.2), encoded by Psychrobacter_glaciei_S31_bc26__testmultiplegenomes.RAST.CDS.1220.

methanogenesis from H2 and CO2
- H2O + Formyl-methanofurans + 2 Oxidizedferredoxin ⇌ CO2 + H+ + Methanofurans + 2 Reducedferredoxin in the cytosol_0. rxn46184_c0 (EC 1.2.7.12), encoded by Psychrobacter_glaciei_S31_bc26__testmultiplegenomes.RAST.CDS.2609.

Biosynthesis of siderophore group nonribosomal peptides
- H2O + Isochorismate → Pyruvate + 2,3-Dihydroxy-2,3-dihydrobenzoate in the cytosol_0. Isochorismate pyruvate-hydrolase (EC 3.3.2.1), encoded by Psychrobacter_glaciei_S31_bc26__testmultiplegenomes.RAST.CDS.2667 or Psychrobacter_glaciei_S31_bc26__testmultiplegenomes.RAST.CDS.158.

Pentose and glucuronate interconversions
- UTP + Glucose-1-phosphate → PPi + UDP-glucose in the cytosol_0. UTP:alpha-D-glucose-1-phosphate uridylyltransferase (EC 2.7.7.9), encoded by Psychrobacter_glaciei_S31_bc26__testmultiplegenomes.RAST.CDS.2574.
- H2O + 2 NAD + UDP-glucose ⇌ 2 NADH + 3 H+ + UDPglucuronate in the cytosol_0. UDP glucose NAD plus 6 oxidoreductase (EC 1.1.1.22), encoded by Psychrobacter_glaciei_S31_bc26__testmultiplegenomes.RAST.CDS.2572 or Psychrobacter_glaciei_S31_bc26__testmultiplegenomes.RAST.CDS.1501.

superpathway of (Kdo)2-lipid A biosynthesis
- D-Arabinose5-phosphate ⇌ D-Ribulose5-phosphate in the cytosol_0. D arabinose 5 phosphate aldose ketose isomerase (EC 5.3.1.13), encoded by Psychrobacter_glaciei_S31_bc26__testmultiplegenomes.RAST.CDS.1013.

Inositol phosphate metabolism
- H2O + Inositol 1-phosphate → Phosphate + L-Inositol in the cytosol_0. 1D myo Inositol 1 phosphate phosphohydrolase (EC 3.1.3.25), encoded by Psychrobacter_glaciei_S31_bc26__testmultiplegenomes.RAST.CDS.2405.
- H2O + Inositol 4-phosphate → Phosphate + L-Inositol in the cytosol_0. 1D myo Inositol 4 phosphate phosphohydrolase (EC 3.1.3.25), encoded by Psychrobacter_glaciei_S31_bc26__testmultiplegenomes.RAST.CDS.2405.

sporopollenin precursors biosynthesis
- H2O + Lauroyl-CoA → CoA + H+ + ddca in the cytosol_0. lauroyl CoA hydrolase (EC 3.1.2.2), encoded by Psychrobacter_glaciei_S31_bc26__testmultiplegenomes.RAST.CDS.84.

Cyanoamino acid metabolism
- L-Glutamate + L-3-Cyanoalanine ⇌ H2O + gamma-Glutamyl-beta-cyanoalanine in the cytosol_0. (5-Glutamyl)-peptide:amino-acid 5-glutamyltransferase (EC 2.3.2.2), encoded by Psychrobacter_glaciei_S31_bc26__testmultiplegenomes.RAST.CDS.1453.

L-lysine biosynthesis I
- Pyruvate + L-Aspartate4-semialdehyde → 2 H2O + H+ + Dihydrodipicolinate in the cytosol_0. L Aspartate 4 semialdehyde hydro lyase adding pyruvate and cyclizing (EC 4.2.1.52), encoded by Psychrobacter_glaciei_S31_bc26__testmultiplegenomes.RAST.CDS.233 or Psychrobacter_glaciei_S31_bc26__testmultiplegenomes.RAST.CDS.2528.

catechol degradation to beta-ketoadipate
- Muconolactone ⇌ H+ + cis,cis-Muconate in the cytosol_0. 2,5-Dihydro-5-oxofuran-2-acetate lyase (decyclizing) (EC 5.5.1.1), encoded by Psychrobacter_glaciei_S31_bc26__testmultiplegenomes.RAST.CDS.1380.
- Muconolactone ⇌ 3-oxoadipate-enol-lactone in the cytosol_0. 5 oxo 2 5 dihydrofuran 2 acetate delta3 delat2 isomerase (EC 5.3.3.4), encoded by Psychrobacter_glaciei_S31_bc26__testmultiplegenomes.RAST.CDS.1381.

superpathway of phospholipid biosynthesis I (bacteria)
- Glycerol-3-phosphate + strcoa → CoA + 1-octadecanoyl-sn-glycerol 3-phosphate in the cytosol_0. acyl CoA sn glycerol 3 phosphate 1 O acyltransferase (EC 2.3.1.15), encoded by Psychrobacter_glaciei_S31_bc26__testmultiplegenomes.RAST.CDS.2545.

Tyrosine metabolism
- 5-Carboxymethyl-2-hydroxymuconate ⇌ 5-Carboxy-2-oxohept-3-enedioate in the cytosol_0. 5 Carboxymethyl 2 hydroxymuconate delta2 delta4 2 oxo delta3 isomerase (EC 5.3.3.10), encoded by Psychrobacter_glaciei_S31_bc26__testmultiplegenomes.RAST.CDS.2543.
- H+ + Fumarate + Acetoacetate ⇌ H2O + Fumarylacetoacetate in the cytosol_0. 4 fumarylacetoacetate fumarylhydrolase (EC 3.7.1.2), encoded by Psychrobacter_glaciei_S31_bc26__testmultiplegenomes.RAST.CDS.1435 or (Psychrobacter_glaciei_S31_bc26__testmultiplegenomes.RAST.CDS.2312 or Psychrobacter_glaciei_S31_bc26__testmultiplegenomes.RAST.CDS.651).

Lipoic acid metabolism
- ATP + Lipoate → PPi + Lipoyl-AMP in the cytosol_0. ATP:lipoate adenylyltransferase (EC 2.7.7.63), encoded by Psychrobacter_glaciei_S31_bc26__testmultiplegenomes.RAST.CDS.2476.
- ATP + (R)-Lipoic acid → PPi + Lipoyl-AMP in the cytosol_0. ATP:lipoate adenylyltransferase (EC 2.7.7.63), encoded by Psychrobacter_glaciei_S31_bc26__testmultiplegenomes.RAST.CDS.2476.

Galactose metabolism
- UDP-glucose ⇌ UDP-galactose in the cytosol_0. UDPglucose 4-epimerase (EC 5.1.3.2), encoded by Psychrobacter_glaciei_S31_bc26__testmultiplegenomes.RAST.CDS.1414.

rubber biosynthesis
- Isopentenyldiphosphate + Farnesyldiphosphate → PPi + H+ + trans,trans,cis-Geranylgeranyl diphosphate in the cytosol_0. Farnesyl diphosphate Isopentenyl diphosphate farnesyl cistransferase (EC 2.5.1.-), encoded by Psychrobacter_glaciei_S31_bc26__testmultiplegenomes.RAST.CDS.670.

formaldehyde oxidation II (glutathione-dependent)
- NADP + S-(Hydroxymethyl)glutathione ⇌ NADPH + H+ + S-Formylglutathione in the cytosol_0. S-(hydroxymethyl)glutathione:NADP+ oxidoreductase (EC 1.1.1.284), encoded by Psychrobacter_glaciei_S31_bc26__testmultiplegenomes.RAST.CDS.468.

Geraniol degradation
- 3-Hydroxy-3-(4-methylpent-3-en-1-yl)glutaryl-CoA ⇌ Acetate + 7-Methyl-3-oxo-6-octenoyl-CoA in the cytosol_0. 3 hydroxy 3 4 methylpent 3 en 1 ylglutaryl CoA acetate lyase 7 methyl 3 oxooct 6 enoyl CoA forming (EC 4.1.3.26, 4.1.3.4), encoded by Psychrobacter_glaciei_S31_bc26__testmultiplegenomes.RAST.CDS.2296.

adenosylcobalamin biosynthesis II (aerobic)
- S-Adenosyl-L-methionine + UroporphyrinogenIII ⇌ S-Adenosyl-homocysteine + H+ + Precorrin 1 in the cytosol_0. S-adenosyl-L-methionine:uroporphyrinogen-III C-methyltransferase (EC 2.1.1.107), encoded by Psychrobacter_glaciei_S31_bc26__testmultiplegenomes.RAST.CDS.1217 or Psychrobacter_glaciei_S31_bc26__testmultiplegenomes.RAST.CDS.1405.
- S-Adenosyl-L-methionine + Precorrin 1 ⇌ S-Adenosyl-homocysteine + Precorrin 2 in the cytosol_0. S-adenosyl-L-methionine:precorrin-1 C-methyltransferase (EC 2.1.1.107), encoded by Psychrobacter_glaciei_S31_bc26__testmultiplegenomes.RAST.CDS.1405 or Psychrobacter_glaciei_S31_bc26__testmultiplegenomes.RAST.CDS.1217.

D-Alanine metabolism
- L-Alanine ⇌ D-Alanine in the cytosol_0. alanine racemase (EC 5.1.1.1), encoded by Psychrobacter_glaciei_S31_bc26__testmultiplegenomes.RAST.CDS.1142.
- ATP + 2 D-Alanine → ADP + Phosphate + H+ + Ala-Ala in the cytosol_0. D-AlanineD-Alanine ligase (ADP-forming) (EC 6.3.2.4), encoded by Psychrobacter_glaciei_S31_bc26__testmultiplegenomes.RAST.CDS.365.

Biosynthesis of unsaturated fatty acids
- H2O + strcoa → CoA + H+ + ocdca in the cytosol_0. Stearoyl CoA hydrolase (EC 3.1.2.2), encoded by Psychrobacter_glaciei_S31_bc26__testmultiplegenomes.RAST.CDS.84.

Tryptophan metabolism
- 2-Amino-3-carboxymuconate semialdehyde → H2O + Quinolinate in the cytosol_0. rxn02989, encoded by unknown gene.

phenylmercury acetate degradation
- NADP + Hg ⇌ NADPH + H+ + Hg2+ in the cytosol_0. Hg:NADP+ oxidoreductase (EC 1.16.1.1), encoded by Psychrobacter_glaciei_S31_bc26__testmultiplegenomes.RAST.CDS.1417.

Selenocompound metabolism
- H2O + ATP + Selenide → Phosphate + AMP + 2 H+ + Selenophosphate in the cytosol_0. ATP:selenide, water phosphotransferase (EC 2.7.9.3), encoded by Psychrobacter_glaciei_S31_bc26__testmultiplegenomes.RAST.CDS.1723.

long-chain fatty acid activation
- ATP + CoA + ocdca → PPi + AMP + H+ + strcoa in the cytosol_0. acyl coenzyme A ligase (EC 6.2.1.3), encoded by Psychrobacter_glaciei_S31_bc26__testmultiplegenomes.RAST.CDS.238 or Psychrobacter_glaciei_S31_bc26__testmultiplegenomes.RAST.CDS.923 or Psychrobacter_glaciei_S31_bc26__testmultiplegenomes.RAST.CDS.2511 or Psychrobacter_glaciei_S31_bc26__testmultiplegenomes.RAST.CDS.1488 or Psychrobacter_glaciei_S31_bc26__testmultiplegenomes.RAST.CDS.1489 or Psychrobacter_glaciei_S31_bc26__testmultiplegenomes.RAST.CDS.2462 or Psychrobacter_glaciei_S31_bc26__testmultiplegenomes.RAST.CDS.236.
- ATP + CoA + Myristic acid → PPi + AMP + H+ + Myristoyl-CoA in the cytosol_0. acyl coenzyme A ligase (EC 6.2.1.3), encoded by Psychrobacter_glaciei_S31_bc26__testmultiplegenomes.RAST.CDS.236 or Psychrobacter_glaciei_S31_bc26__testmultiplegenomes.RAST.CDS.1489 or Psychrobacter_glaciei_S31_bc26__testmultiplegenomes.RAST.CDS.2462 or Psychrobacter_glaciei_S31_bc26__testmultiplegenomes.RAST.CDS.1488 or Psychrobacter_glaciei_S31_bc26__testmultiplegenomes.RAST.CDS.923 or Psychrobacter_glaciei_S31_bc26__testmultiplegenomes.RAST.CDS.2511 or Psychrobacter_glaciei_S31_bc26__testmultiplegenomes.RAST.CDS.238.

L-valine degradation I
- FADH2 + Methacrylyl-CoA → FAD + H+ + Isobutyryl-CoA in the cytosol_0. isobutyryl CoA dehydrogenase (EC 1.3.8.-), encoded by Psychrobacter_glaciei_S31_bc26__testmultiplegenomes.RAST.CDS.1580.

Caprolactam degradation
- H2O + 2-Oxepanone ⇌ H+ + 6-Hydroxyhexanoate in the cytosol_0. epsilon-Caprolactone lactonohydrolase (EC 3.1.1.-, 3.1.1.17), encoded by Psychrobacter_glaciei_S31_bc26__testmultiplegenomes.RAST.CDS.1349.

Aminobenzoate degradation
- H2O + 4-Nitrophenyl phosphate → Phosphate + PNP in the cytosol_0. 4-Nitrophenyl phosphate phosphohydrolase (EC 3.1.3.1, 3.1.3.2, 3.1.3.41), encoded by Psychrobacter_glaciei_S31_bc26__testmultiplegenomes.RAST.CDS.1560 or Psychrobacter_glaciei_S31_bc26__testmultiplegenomes.RAST.CDS.2774.

superpathway of histidine, purine, and pyrimidine biosynthesis
- S-Dihydroorotate + Ubiquinone-8 → Orotate + Ubiquinol-8 in the cytosol_0. S dihydroorotate quinone oxidoreductase (EC 1.3.3.1, 1.3.5.2), encoded by Psychrobacter_glaciei_S31_bc26__testmultiplegenomes.RAST.CDS.1108.

9-decynoate biosynthesis
- ATP + Decanoate + ACP → PPi + AMP + H+ + Decanoyl-ACP in the cytosol_0. acyl-[acyl-carrier-protein] synthetase  (n-C10:0) (EC 6.2.1.20), encoded by Psychrobacter_glaciei_S31_bc26__testmultiplegenomes.RAST.CDS.2040.

pyruvate fermentation to ethanol II
- Pyruvate + H+ → CO2 + Acetaldehyde in the cytosol_0. pyruvate carboxy lyase acetaldehyde forming (EC 4.1.1.1), encoded by Psychrobacter_glaciei_S31_bc26__testmultiplegenomes.RAST.CDS.1638.

beta-alanine biosynthesis II
- ATP + CoA + Propionate → PPi + AMP + H+ + Propionyl-CoA in the cytosol_0. Propanoate:CoA ligase (AMP-forming) (EC 6.2.1.1, 6.2.1.17), encoded by Psychrobacter_glaciei_S31_bc26__testmultiplegenomes.RAST.CDS.1583.

aminopropanol phosphate biosynthesis II
- H+ + L-2-Amino-acetoacetate → CO2 + Aminoacetone in the cytosol_0. L-2-amino-3-oxobutanoate decarboxylation (spontaneous), encoded by Psychrobacter_glaciei_S31_bc26__testmultiplegenomes.RAST.CDS.108.

thiamine diphosphate biosynthesis I (E. coli)
- 2 H+ + 4-Amino-2-methyl-5-diphosphomethylpyrimidine + (2R,5Z)-4-methyl-5-[2-(phosphonatooxy)ethylidene]-2,5-dihydro-1,3-thiazole-2-carboxylate → CO2 + PPi + Thiamine phosphate in the cytosol_0. thiamin phosphate synthase (EC 2.5.1.3), encoded by Psychrobacter_glaciei_S31_bc26__testmultiplegenomes.RAST.CDS.1817.

base-degraded thiamine salvage
- H2O + H+ + (4-amino-2-methylpyrimidin-5-yl)methanaminium ⇌ NH3 + Toxopyrimidine in the cytosol_0. 4-amino-5-aminomethyl-2-methylpyrimidine aminohydrolase (EC 3.5.99.2), encoded by Psychrobacter_glaciei_S31_bc26__testmultiplegenomes.RAST.CDS.1000.

thiazole biosynthesis II (aerobic bacteria)
- 2 H2O + H+ + (2R,5Z)-4-methyl-5-[2-(phosphonatooxy)ethylidene]-2,5-dihydro-1,3-thiazole-2-carboxylate + C-terminal Gly-Gly residue → 1-deoxy-D-xylulose5-phosphate + Iminoglycine + C-terminal Gly-NH-CH(2)-C(O)SH residue in the cytosol_0. thiazole synthase (EC 2.8.1.10), encoded by Psychrobacter_glaciei_S31_bc26__testmultiplegenomes.RAST.CDS.2403.

L-lysine degradation VII
- H2O2 + 2-Oxo-6-aminocaproate → H2O + CO2 + 5-Aminopentanoate in the cytosol_0. RXN-8243, encoded by unknown gene.

cytidylyl molybdenum cofactor biosynthesis
- CTP + Mo-molybdopterin ⇌ PPi + MCD in the cytosol_0. molybdenum cofactor cytidylyltransferase (EC 2.7.7.76), encoded by Psychrobacter_glaciei_S31_bc26__testmultiplegenomes.RAST.CDS.477.

biotin biosynthesis II
- L-Lysine + 8-Amino-7-oxononanoate ⇌ 7-8-Diaminononanoate + Allysine in the cytosol_0. L-lysine:8-amino-7-oxononanoate aminotransferase (EC 2.6.1.105), encoded by Psychrobacter_glaciei_S31_bc26__testmultiplegenomes.RAST.CDS.2275.

pyruvate fermentation to acetate and lactate I
- NAD + CoA + Pyruvate → NADH + CO2 + Acetyl-CoA in the cytosol_0. pyruvate:NAD+ 2-oxidoreductase (CoA-acetylating) (EC 1.2.1.-, 1.2.1.M10, 1.2.4.1), encoded by (Psychrobacter_glaciei_S31_bc26__testmultiplegenomes.RAST.CDS.1685 or Psychrobacter_glaciei_S31_bc26__testmultiplegenomes.RAST.CDS.1686) or Psychrobacter_glaciei_S31_bc26__testmultiplegenomes.RAST.CDS.1048 or Psychrobacter_glaciei_S31_bc26__testmultiplegenomes.RAST.CDS.1049.

arsenic detoxification (yeast)
- H+ [extracellular_0] + Arsenite [cytosol_0] ⇌ H+ [cytosol_0] + Arsenite [extracellular_0]. arsenite:proton antiport, encoded by Psychrobacter_glaciei_S31_bc26__testmultiplegenomes.RAST.CDS.1139.

methylerythritol phosphate pathway I
- H2O + 1-Hydroxy-2-methyl-2-butenyl 4-diphosphate + Oxidized-flavodoxins ⇌ 2 H+ + 2-C-methyl-D-erythritol2-4-cyclodiphosphate + Reduced-flavodoxins in the cytosol_0. rxn43581_c0 (EC 1.17.7.3), encoded by Psychrobacter_glaciei_S31_bc26__testmultiplegenomes.RAST.CDS.1897.

UDP-N-acetyl-beta-L-fucosamine biosynthesis
- UDP-2-acetamido-2,6-dideoxy-beta-L-talose ⇌ UDP-2-acetamido-2,6-dideoxy-L-galactose(2-) in the cytosol_0. UDP-2-acetamido-2,6-dideoxy-beta-L-talose 2-epimerase (EC 5.1.3.28), encoded by Psychrobacter_glaciei_S31_bc26__testmultiplegenomes.RAST.CDS.1914.

lipoate biosynthesis and incorporation III (Bacillus)
- Octanoyl-ACP + Gcv-H ⇌ H+ + ACP + N(6)-octanoyl-L-lysine residue in the cytosol_0. octanoyl:GcvH transferase (EC 2.3.1.181), encoded by Psychrobacter_glaciei_S31_bc26__testmultiplegenomes.RAST.CDS.1091.

pyoverdine I biosynthesis
- NADPH + O2 + Ornithine ⇌ H2O + NADP + (2S)-2-azaniumyl-5-(hydroxyamino)pentanoate in the cytosol_0. rxn42682_c0 (EC 1.14.13.195), encoded by Psychrobacter_glaciei_S31_bc26__testmultiplegenomes.RAST.CDS.1270.

iron reduction and absorption
- H+ + 2 Fe2+ + NAD ⇌ NADH + 2 fe3 in the cytosol_0. Fe2 plus NAD plus oxidoreductase (EC 1.16.1.7), encoded by unknown gene.

Lipid A-core biosynthesis (E. coli K-12)
- kdo2-lipid a + 3 H+ + ADP-L-glycero-D-manno-heptose → ADP + heptosyl-kdo2-lipidA in the cytosol_0. heptosyltransferase I (LPS core synthesis) (EC 2.4.-.-), encoded by unknown gene.
- ADP-L-glycero-D-manno-heptose + heptosyl-kdo2-lipidA → ADP + heptosyl-heptosyl-kdo2-lipidA in the cytosol_0. heptosyltransferase II (LPS core synthesis) (EC 2.-.-.-), encoded by unknown gene.